# Quorum sensing - Clostridium tetani 12124569
KEGG pathway ctet02024
Organism: Clostridium tetani 12124569 (Prokaryotes > Bacteria > Clostridia > Clostridium)
Projected from a reference pathway through KEGG orthologs, so not all of it need apply to this organism.
Class: Cellular Processes > Cellular community - prokaryotes

[Interactions and regulation (reference wiring, genes placed by orthology)]
  spaK activates BN906_00647 [nisR] by phosphorylation.
  BN906_00647 [nisR] induces expression of spaK, BN906_00647 [nisR], BN906_00644 [nisF], spaE and spaG.

[Genes]
  hfq (BN906_01400): RNA chaperone Hfq [K03666]
  BN906_00702: riboflavin biosynthesis protein [K11752; EC 3.5.4.26, 1.1.1.193]
  BN906_00120: membrane protein [K09936]
  BN906_02038: tetanolysin O [K11031]
  BN906_01487: periplasmic transport protein, nickel ordipeptide transport [K02035]
  BN906_01529: periplasmic dipeptide transport proteinprecursor [K02035]
  BN906_02062: periplasmic dipeptide transport proteinprecursor [K02035]
  BN906_01486: permease, nickel or dipeptide transport [K02033]
  BN906_01530: transport system permease, nickel or dipeptide [K02033]
  dppB (BN906_02063): dipeptide transport system permease proteindppB [K02033]
  BN906_01485: permease, nickel or dipeptide transport [K02034]
  BN906_01531: transport system permease, dipeptide or nickel [K02034]
  dppC (BN906_02064): dipeptide transport system permease proteindppC [K02034]
  oppD (BN906_01532): oligopeptide transport ATP-binding protein oppD [K02031]
  dppD (BN906_02065): dipeptide transport ATP-binding protein dppD [K02031]
  BN906_01483: oligopeptide ABC transporter [K02032]
  BN906_01533: peptide transport ATP-binding protein [K02032]
  BN906_00066: inner membrane protein translocase componentYidC [K03217]
  BN906_00638: glutamyl endopeptidase precursor [K01318; EC 3.4.21.19]
  secE (BN906_02872): preprotein translocase subunit SecE [K03073]
  secG (BN906_00406): preprotein translocase subunit SecG [K03075]
  secY (BN906_02837): preprotein translocase subunit SecY [K03076]
  yajC (BN906_02393): preprotein translocase subunit YajC [K03210]
  secA (BN906_00345): preprotein translocase subunit SecA [K03070; EC 7.4.2.8]
  ftsY (BN906_01338): signal recognition particle receptor ftsY [K03110]
  BN906_01340: signal recognition particle, subunit ffh/srp54 [K03106; EC 3.6.5.4]
  BN906_01703: stage 0 sporulation protein A [K07699]
  BN906_01052: phospholipase C related protein [K01114; EC 3.1.4.3]
  spaK (BN906_00648): subtilin biosynthesis sensor protein spaK [K20487; EC 2.7.13.3]
  BN906_00647: subtilin biosynthesis regulatory protein spaR [K20488]
  BN906_00644: antibiotic transport ATP-binding proteinspaF/mutF [K20490]
  spaE (BN906_00645): lantibiotic permease protein spaE/mutE [K20491]
  spaG (BN906_00646): lantibiotic transport-associated permeasespaG/mutG [K20492]
